Target: Ireb2
Organism: Rattus norvegicus (translated from human by orthology)
Evidence: text mining, prediction, high-throughput screens or automatic expansion of pathway diagrams; not curated as such by hand
Identifier: Q62751
Protein name: Iron-responsive element-binding protein 2

Text-mined or predicted regulation:
Phosphorylation at Ser158 by Ccnb1 [RLIMS-P; PMID 18574241]